Protein modification > lipidation > glycophosphatidylinositol (GPI) anchor addition > GPI pre-assembly > mannosyltransferase-II (PIG-V)
Chara braunii, MapMan bin assignment (PLAZA 5.0)

Identifier: 18.3.4.1.4
Parent bin: Protein modification > lipidation > glycophosphatidylinositol (GPI) anchor addition > GPI pre-assembly

Genes assigned to this bin (2):
- CBR_g25885
- CBR_g46841
